Glycerophospholipid metabolism in Idiomarina loihiensis L2TR (part 2 of 2)
Subsystem of EMBL GEMs Idiomarina loihiensis L2TR, a genome-scale metabolic model of Idiomarina loihiensis L2TR. It holds 185 reactions and 22 genes.
The model file names no subsystems; reactions are grouped by the subsystem or pathway that their identifiers have in BiGG, VMH, KEGG or MetaCyc, so a group may be only a fragment of its pathway.

- 2-octadec-11-enoyl-sn-glycerol 3-phosphate + H2O -> Glycerol 3-phosphate + 2 H+ + Octadecenoate (n-C18:1) in the cytosol. Lysophospholipase L2 (2-acylglycerophosphotidate, n-C18:1), encoded by IL_RS12475 [WP_011235657_1].
- 2-Acyl-sn-glycero-3-phosphoethanolamine (n-C18:1) + ATP + Octadecenoate (n-C18:1) -> AMP + Phosphatidylethanolamine (dioctadec-11-enoyl, n-C18:1) + Diphosphate in the cytosol. 2-acyl-glycerophospho-ethanolamine acyltransferase (n-C18:1), encoded by IL_RS00465 [WP_011233354_1].
- 2-Acyl-sn-glycero-3-phosphoglycerol (n-C18:1) + ATP + Octadecenoate (n-C18:1) -> AMP + Phosphatidylglycerol (dioctadec-11-enoyl, n-C18:1) + Diphosphate in the cytosol. 2-acyl-glycerophospho-glycerol acyltransferase (n-C18:1), encoded by IL_RS00465 [WP_011233354_1].
- 2-Acyl-sn-glycero-3-phosphoethanolamine (n-C12:0) + H2O -> Dodecanoate (n-C12:0) + Sn-Glycero-3-phosphoethanolamine + H+ in the cytosol. Lysophospholipase L2 (2-acylglycerophosphoethanolamine, n-C12:0), encoded by IL_RS12475 [WP_011235657_1].
- Sn-Glycero-3-phosphoethanolamine + H2O -> Ethanolamine + Glycerol 3-phosphate + H+ in the cytosol. Glycerophosphodiester phosphodiesterase (Glycerophosphoethanolamine) (EC 3.1.4.46), encoded by glpQ [WP_011235390_1] or IL_RS11840 [WP_011235529_1].
- 2-Acyl-sn-glycero-3-phosphoethanolamine (n-C14:0) + H2O -> Sn-Glycero-3-phosphoethanolamine + H+ + Tetradecanoate (n-C14:0) in the cytosol. Lysophospholipase L2 (2-acylglycerophosphoethanolamine, n-C14:0), encoded by IL_RS12475 [WP_011235657_1].
- 2-Acyl-sn-glycero-3-phosphoethanolamine (n-C14:1) + H2O -> Sn-Glycero-3-phosphoethanolamine + H+ + Tetradecenoate (n-C14:1) in the cytosol. Lysophospholipase L2 (2-acylglycerophosphoethanolamine, n-C14:1), encoded by IL_RS12475 [WP_011235657_1].
- 2-Acyl-sn-glycero-3-phosphoethanolamine (n-C16:0) + H2O -> Sn-Glycero-3-phosphoethanolamine + H+ + Hexadecanoate (n-C16:0) in the cytosol. Lysophospholipase L2 (2-acylglycerophosphoethanolamine, n-C16:0) (EC 3.1.1.5), encoded by IL_RS12475 [WP_011235657_1].
- 2-Acyl-sn-glycero-3-phosphoethanolamine (n-C16:1) + H2O -> Sn-Glycero-3-phosphoethanolamine + H+ + Hexadecenoate (n-C16:1) in the cytosol. Lysophospholipase L2 (2-acylglycerophosphoethanolamine, n-C16:1), encoded by IL_RS12475 [WP_011235657_1].
- 2-Acyl-sn-glycero-3-phosphoethanolamine (n-C18:0) + H2O -> Sn-Glycero-3-phosphoethanolamine + H+ + Octadecanoate (n-C18:0) in the cytosol. Lysophospholipase L2 (2-acylglycerophosphoethanolamine, n-C18:0) (EC 3.1.1.5), encoded by IL_RS12475 [WP_011235657_1].
- 2-Acyl-sn-glycero-3-phosphoethanolamine (n-C18:1) + H2O -> Sn-Glycero-3-phosphoethanolamine + H+ + Octadecenoate (n-C18:1) in the cytosol. Lysophospholipase L2 (2-acylglycerophosphoethanolamine, n-C18:1), encoded by IL_RS12475 [WP_011235657_1].
- 2-Acyl-sn-glycero-3-phosphoglycerol (n-C12:0) + H2O -> Dodecanoate (n-C12:0) + Glycerophosphoglycerol + H+ in the cytosol. Lysophospholipase L2 (2-acylglycerophosphoglycerol, n-C12:0), encoded by IL_RS12475 [WP_011235657_1].
- Glycerophosphoglycerol + H2O -> Glycerol + Glycerol 3-phosphate + H+ in the cytosol. Glycerophosphodiester phosphodiesterase (Glycerophosphoglycerol) (EC 3.1.4.46), encoded by glpQ [WP_011235390_1] or IL_RS11840 [WP_011235529_1].
- 2-Acyl-sn-glycero-3-phosphoglycerol (n-C14:0) + H2O -> Glycerophosphoglycerol + H+ + Tetradecanoate (n-C14:0) in the cytosol. Lysophospholipase L2 (2-acylglycerophosphoglycerol, n-C14:0), encoded by IL_RS12475 [WP_011235657_1].
- 2-Acyl-sn-glycero-3-phosphoglycerol (n-C14:1) + H2O -> Glycerophosphoglycerol + H+ + Tetradecenoate (n-C14:1) in the cytosol. Lysophospholipase L2 (2-acylglycerophosphoglycerol, n-C14:1), encoded by IL_RS12475 [WP_011235657_1].
- 2-Acyl-sn-glycero-3-phosphoglycerol (n-C16:0) + H2O -> Glycerophosphoglycerol + H+ + Hexadecanoate (n-C16:0) in the cytosol. Lysophospholipase L2 (2-acylglycerophosphoglycerol, n-C16:0), encoded by IL_RS12475 [WP_011235657_1].
- 2-Acyl-sn-glycero-3-phosphoglycerol (n-C16:1) + H2O -> Glycerophosphoglycerol + H+ + Hexadecenoate (n-C16:1) in the cytosol. Lysophospholipase L2 (2-acylglycerophosphoglycerol, n-C16:1), encoded by IL_RS12475 [WP_011235657_1].
- 2-Acyl-sn-glycero-3-phosphoglycerol (n-C18:0) + H2O -> Glycerophosphoglycerol + H+ + Octadecanoate (n-C18:0) in the cytosol. Lysophospholipase L2 (2-acylglycerophosphoglycerol, n-C18:0), encoded by IL_RS12475 [WP_011235657_1].
- 2-Acyl-sn-glycero-3-phosphoglycerol (n-C18:1) + H2O -> Glycerophosphoglycerol + H+ + Octadecenoate (n-C18:1) in the cytosol. Lysophospholipase L2 (2-acylglycerophosphoglycerol, n-C18:1), encoded by IL_RS12475 [WP_011235657_1].
- H2O + Phosphatidylglycerophosphate (didodecanoyl, n-C12:0) -> Phosphatidylglycerol (didodecanoyl, n-C12:0) + Phosphate in the periplasm. Phosphatidylglycerol phosphate phosphatase (periplasm, n-C14:0) (EC 3.1.3.27), encoded by IL_RS10985 [WP_011235367_1].
- H2O + Phosphatidylglycerol (didodecanoyl, n-C12:0) -> 2-Acyl-sn-glycero-3-phosphoglycerol (n-C12:0) + Dodecanoate (n-C12:0) + H+ in the periplasm. Phospholipase A1 (phosphatidylglycerol, n-C12:0) (periplasm), encoded by IL_RS12760 [WP_011235713_1].
- H2O + Phosphatidylglycerol (didodecanoyl, n-C12:0) -> 1-Acyl-sn-glycero-3-phosphoglycerol (n-C12:0) + Dodecanoate (n-C12:0) + H+ in the periplasm. Phospholipase A2 (phosphatidylglycerol, n-C12:0) (periplasm), encoded by IL_RS12760 [WP_011235713_1].
- 1-Acyl-sn-glycero-3-phosphoglycerol (n-C12:0) + H2O -> Dodecanoate (n-C12:0) + Glycerophosphoglycerol + H+ in the periplasm. Lysophospholipase L1 (2-acylglycerophosphoglycerol, n-C12:0) (periplasm), encoded by IL_RS09050 [WP_011235004_1].
- Glycerophosphoglycerol + H2O -> Glycerol + Glycerol 3-phosphate + H+ in the periplasm. Glycerophosphodiester phosphodiesterase (Glycerophosphoglycerol) (EC 3.1.4.46), encoded by glpQ [WP_011235390_1].
- H2O + Phosphatidylglycerophosphate (ditetradecanoyl, n-C14:0) -> Phosphatidylglycerol (ditetradecanoyl, n-C14:0) + Phosphate in the periplasm. Phosphatidylglycerol phosphate phosphatase (periplasm, n-C14:0), encoded by IL_RS10985 [WP_011235367_1].
- H2O + Phosphatidylglycerol (ditetradecanoyl, n-C14:0) -> 2-Acyl-sn-glycero-3-phosphoglycerol (n-C14:0) + H+ + Tetradecanoate (n-C14:0) in the periplasm. Phospholipase A1 (phosphatidylglycerol, n-C14:0) (periplasm), encoded by IL_RS12760 [WP_011235713_1].
- H2O + Phosphatidylglycerol (ditetradecanoyl, n-C14:0) -> 1-Acyl-sn-glycero-3-phosphoglycerol (n-C14:0) + H+ + Tetradecanoate (n-C14:0) in the periplasm. Phospholipase A2 (phosphatidylglycerol, n-C14:0) (periplasm), encoded by IL_RS12760 [WP_011235713_1].
- 1-Acyl-sn-glycero-3-phosphoglycerol (n-C14:0) + H2O -> Glycerophosphoglycerol + H+ + Tetradecanoate (n-C14:0) in the periplasm. Lysophospholipase L1 (2-acylglycerophosphoglycerol, n-C14:0) (periplasm), encoded by IL_RS09050 [WP_011235004_1].
- H2O + Phosphatidylglycerophosphate (ditetradec-7-enoyl, n-C14:1) -> Phosphatidylglycerol (ditetradec-7-enoyl, n-C14:1) + Phosphate in the periplasm. Phosphatidylglycerol phosphate phosphatase (periplasm, n-C14:1), encoded by IL_RS10985 [WP_011235367_1].
- H2O + Phosphatidylglycerol (ditetradec-7-enoyl, n-C14:1) -> 2-Acyl-sn-glycero-3-phosphoglycerol (n-C14:1) + H+ + Tetradecenoate (n-C14:1) in the periplasm. Phospholipase A1 (phosphatidylglycerol, n-C14:1) (periplasm), encoded by IL_RS12760 [WP_011235713_1].
- H2O + Phosphatidylglycerol (ditetradec-7-enoyl, n-C14:1) -> 1-Acyl-sn-glycero-3-phosphoglycerol (n-C14:1) + H+ + Tetradecenoate (n-C14:1) in the periplasm. Phospholipase A2 (phosphatidylglycerol, n-C14:1) (periplasm), encoded by IL_RS12760 [WP_011235713_1].
- 1-Acyl-sn-glycero-3-phosphoglycerol (n-C14:1) + H2O -> Glycerophosphoglycerol + H+ + Tetradecenoate (n-C14:1) in the periplasm. Lysophospholipase L1 (2-acylglycerophosphoglycerol, n-C14:1) (periplasm), encoded by IL_RS09050 [WP_011235004_1].
- H2O + Phosphatidylglycerophosphate (dihexadecanoyl, n-C16:0) -> Phosphatidylglycerol (dihexadecanoyl, n-C16:0) + Phosphate in the periplasm. Phosphatidylglycerol phosphate phosphatase (periplasm, n-C16:0) (EC 3.1.3.27), encoded by IL_RS10985 [WP_011235367_1].
- H2O + Phosphatidylglycerol (dihexadecanoyl, n-C16:0) -> 2-Acyl-sn-glycero-3-phosphoglycerol (n-C16:0) + H+ + Hexadecanoate (n-C16:0) in the periplasm. Phospholipase A1 (phosphatidylglycerol, n-C16:0) (periplasm), encoded by IL_RS12760 [WP_011235713_1].
- H2O + Phosphatidylglycerol (dihexadecanoyl, n-C16:0) -> 1-Acyl-sn-glycero-3-phosphoglycerol (n-C16:0) + H+ + Hexadecanoate (n-C16:0) in the periplasm. Phospholipase A2 (phosphatidylglycerol, n-C16:0) (periplasm), encoded by IL_RS12760 [WP_011235713_1].
- 1-Acyl-sn-glycero-3-phosphoglycerol (n-C16:0) + H2O -> Glycerophosphoglycerol + H+ + Hexadecanoate (n-C16:0) in the periplasm. Lysophospholipase L1 (2-acylglycerophosphoglycerol, n-C16:0) (periplasm), encoded by IL_RS09050 [WP_011235004_1].
- H2O + Phosphatidylglycerophosphate (dihexadec-9-enoyl, n-C16:1) -> Phosphatidylglycerol (dihexadec-9-enoyl, n-C16:1) + Phosphate in the periplasm. Phosphatidylglycerol phosphate phosphatase (periplasm, n-C16:1) (EC 3.1.3.27), encoded by IL_RS10985 [WP_011235367_1].
- H2O + Phosphatidylglycerol (dihexadec-9-enoyl, n-C16:1) -> 2-Acyl-sn-glycero-3-phosphoglycerol (n-C16:1) + H+ + Hexadecenoate (n-C16:1) in the periplasm. Phospholipase A1 (phosphatidylglycerol, n-C16:1) (periplasm), encoded by IL_RS12760 [WP_011235713_1].
- H2O + Phosphatidylglycerol (dihexadec-9-enoyl, n-C16:1) -> 1-Acyl-sn-glycero-3-phosphoglycerol (n-C16:1) + H+ + Hexadecenoate (n-C16:1) in the periplasm. Phospholipase A2 (phosphatidylglycerol, n-C16:1) (periplasm), encoded by IL_RS12760 [WP_011235713_1].
- 1-Acyl-sn-glycero-3-phosphoglycerol (n-C16:1) + H2O -> Glycerophosphoglycerol + H+ + Hexadecenoate (n-C16:1) in the periplasm. Lysophospholipase L1 (2-acylglycerophosphoglycerol, n-C16:1) (periplasm), encoded by IL_RS09050 [WP_011235004_1].
- H2O + Phosphatidylglycerophosphate (dioctadecanoyl, n-C18:0) -> Phosphatidylglycerol (dioctadecanoyl, n-C18:0) + Phosphate in the periplasm. Phosphatidylglycerol phosphate phosphatase (periplasm, n-C18:0) (EC 3.1.3.27), encoded by IL_RS10985 [WP_011235367_1].
- H2O + Phosphatidylglycerol (dioctadecanoyl, n-C18:0) -> 2-Acyl-sn-glycero-3-phosphoglycerol (n-C18:0) + H+ + Octadecanoate (n-C18:0) in the periplasm. Phospholipase A1 (phosphatidylglycerol, n-C18:0) (periplasm), encoded by IL_RS12760 [WP_011235713_1].
- H2O + Phosphatidylglycerol (dioctadecanoyl, n-C18:0) -> 1-Acyl-sn-glycero-3-phosphoglycerol (n-C18:0) + H+ + Octadecanoate (n-C18:0) in the periplasm. Phospholipase A2 (phosphatidylglycerol, n-C18:0) (periplasm), encoded by IL_RS12760 [WP_011235713_1].
- 1-Acyl-sn-glycero-3-phosphoglycerol (n-C18:0) + H2O -> Glycerophosphoglycerol + H+ + Octadecanoate (n-C18:0) in the periplasm. Lysophospholipase L1 (2-acylglycerophosphoglycerol, n-C18:0) (periplasm), encoded by IL_RS09050 [WP_011235004_1].
- H2O + Phosphatidylglycerophosphate (dioctadec-11-enoyl, n-C18:1) -> Phosphatidylglycerol (dioctadec-11-enoyl, n-C18:1) + Phosphate in the periplasm. Phosphatidylglycerol phosphate phosphatase (periplasm, n-C18:1) (EC 3.1.3.27), encoded by IL_RS10985 [WP_011235367_1].
- H2O + Phosphatidylglycerol (dioctadec-11-enoyl, n-C18:1) -> 2-Acyl-sn-glycero-3-phosphoglycerol (n-C18:1) + H+ + Octadecenoate (n-C18:1) in the periplasm. Phospholipase A1 (phosphatidylglycerol, n-C18:1) (periplasm), encoded by IL_RS12760 [WP_011235713_1].
- H2O + Phosphatidylglycerol (dioctadec-11-enoyl, n-C18:1) -> 1-Acyl-sn-glycero-3-phosphoglycerol (n-C18:1) + H+ + Octadecenoate (n-C18:1) in the periplasm. Phospholipase A2 (phosphatidylglycerol, n-C18:1) (periplasm), encoded by IL_RS12760 [WP_011235713_1].
- 1-Acyl-sn-glycero-3-phosphoglycerol (n-C18:1) + H2O -> Glycerophosphoglycerol + H+ + Octadecenoate (n-C18:1) in the periplasm. Lysophospholipase L1 (2-acylglycerophosphoglycerol, n-C18:1) (periplasm), encoded by IL_RS09050 [WP_011235004_1].
- H2O + 1,2-didodecanoyl-sn-glycerol 3-phosphate -> 2-dodecanoyl-sn-glycerol 3-phosphate + Dodecanoate (n-C12:0) in the periplasm. Phospholipase A1 (phosphatidate, n-C12:0) (periplasm) (EC 3.1.1.32), encoded by IL_RS12760 [WP_011235713_1].
- H2O + 1,2-ditetradecanoyl-sn-glycerol 3-phosphate -> 2-tetradecanoyl-sn-glycerol 3-phosphate + Tetradecanoate (n-C14:0) in the periplasm. Phospholipase A1 (phosphatidate, n-C14:0) (periplasm) (EC 3.1.1.32), encoded by IL_RS12760 [WP_011235713_1].
- H2O + 1,2-ditetradec-7-enoyl-sn-glycerol 3-phosphate -> 2-tetradec-7-enoyl-sn-glycerol 3-phosphate + Tetradecenoate (n-C14:1) in the periplasm. Phospholipase A1 (phosphatidate, n-C14:1) (periplasm) (EC 3.1.1.32), encoded by IL_RS12760 [WP_011235713_1].
- H2O + 1,2-dihexadecanoyl-sn-glycerol 3-phosphate -> 2-hexadecanoyl-sn-glycerol 3-phosphate + Hexadecanoate (n-C16:0) in the periplasm. Phospholipase A1 (phosphatidate, n-C16:0) (periplasm) (EC 3.1.1.32), encoded by IL_RS12760 [WP_011235713_1].
- H2O + 1,2-dihexadec-9-enoyl-sn-glycerol 3-phosphate -> 2-hexadec-9-enoyl-sn-glycerol 3-phosphate + Hexadecenoate (n-C16:1) in the periplasm. Phospholipase A1 (phosphatidate, n-C16:1) (periplasm), encoded by IL_RS12760 [WP_011235713_1].
- H2O + 1,2-dioctadecanoyl-sn-glycerol 3-phosphate -> 2-octadecanoyl-sn-glycerol 3-phosphate + Octadecanoate (n-C18:0) in the periplasm. Phospholipase A1 (phosphatidate, n-C18:0) (periplasm) (EC 3.1.1.32), encoded by IL_RS12760 [WP_011235713_1].
- H2O + 1,2-dioctadec-11-enoyl-sn-glycerol 3-phosphate -> 2-octadec-11-enoyl-sn-glycerol 3-phosphate + Octadecenoate (n-C18:1) in the periplasm. Phospholipase A1 (phosphatidate, n-C18:1) (periplasm), encoded by IL_RS12760 [WP_011235713_1].
- H2O + Phosphatidylethanolamine (didodecanoyl, n-C12:0) -> 2-Acyl-sn-glycero-3-phosphoethanolamine (n-C12:0) + Dodecanoate (n-C12:0) + H+ in the periplasm. Phospholipase A1 (phosphatidylethanolamine, n-C12:0) (periplasm), encoded by IL_RS12760 [WP_011235713_1].
- H2O + Phosphatidylethanolamine (ditetradecanoyl, n-C14:0) -> 2-Acyl-sn-glycero-3-phosphoethanolamine (n-C14:0) + H+ + Tetradecanoate (n-C14:0) in the periplasm. Phospholipase A1 (phosphatidylethanolamine, n-C14:0) (periplasm), encoded by IL_RS12760 [WP_011235713_1].
- H2O + Phosphatidylethanolamine (ditetradec-7-enoyl, n-C14:1) -> 2-Acyl-sn-glycero-3-phosphoethanolamine (n-C14:1) + H+ + Tetradecenoate (n-C14:1) in the periplasm. Phospholipase A1 (phosphatidylethanolamine, n-C14:1) (periplasm), encoded by IL_RS12760 [WP_011235713_1].
- H2O + Phosphatidylethanolamine (dihexadecanoyl, n-C16:0) -> 2-Acyl-sn-glycero-3-phosphoethanolamine (n-C16:0) + H+ + Hexadecanoate (n-C16:0) in the periplasm. Phospholipase A1 (phosphatidylethanolamine, n-C16:0) (periplasm) (EC 3.1.1.32), encoded by IL_RS12760 [WP_011235713_1].
- H2O + Phosphatidylethanolamine (dihexadec-9enoyl, n-C16:1) -> 2-Acyl-sn-glycero-3-phosphoethanolamine (n-C16:1) + H+ + Hexadecenoate (n-C16:1) in the periplasm. Phospholipase A1 (phosphatidylethanolamine, n-C16:1) (periplasm), encoded by IL_RS12760 [WP_011235713_1].
- H2O + Phosphatidylethanolamine (dioctadecanoyl, n-C18:0) -> 2-Acyl-sn-glycero-3-phosphoethanolamine (n-C18:0) + H+ + Octadecanoate (n-C18:0) in the periplasm. Phospholipase A1 (phosphatidylethanolamine, n-C18:0) (periplasm) (EC 3.1.1.32), encoded by IL_RS12760 [WP_011235713_1].
- H2O + Phosphatidylethanolamine (dioctadec-11-enoyl, n-C18:1) -> 2-Acyl-sn-glycero-3-phosphoethanolamine (n-C18:1) + H+ + Octadecenoate (n-C18:1) in the periplasm. Phospholipase A1 (phosphatidylethanolamine, n-C18:1) (periplasm), encoded by IL_RS12760 [WP_011235713_1].
- H2O + 1,2-didodecanoyl-sn-glycerol 3-phosphate -> 1-dodecanoyl-sn-glycerol 3-phosphate + Dodecanoate (n-C12:0) + H+ in the periplasm. Phospholipase A2 (phosphatidate, n-C12:0) (periplasm) (EC 3.1.1.4), encoded by IL_RS12760 [WP_011235713_1].
- 1-dodecanoyl-sn-glycerol 3-phosphate + H2O -> Dodecanoate (n-C12:0) + Glycerol 3-phosphate + H+ in the periplasm. Lysophospholipase L1 (2-acylglycerophosphotidate, n-C12:0) (periplasm) (EC 3.1.1.5), encoded by IL_RS09050 [WP_011235004_1].
- H2O + 1,2-ditetradecanoyl-sn-glycerol 3-phosphate -> 1-tetradecanoyl-sn-glycerol 3-phosphate + H+ + Tetradecanoate (n-C14:0) in the periplasm. Phospholipase A2 (phosphatidate, n-C14:0) (periplasm) (EC 3.1.1.4), encoded by IL_RS12760 [WP_011235713_1].
- 1-tetradecanoyl-sn-glycerol 3-phosphate + H2O -> Glycerol 3-phosphate + H+ + Tetradecanoate (n-C14:0) in the periplasm. Lysophospholipase L1 (2-acylglycerophosphotidate, n-C14:0) (periplasm) (EC 3.1.1.5), encoded by IL_RS09050 [WP_011235004_1].
- H2O + 1,2-ditetradec-7-enoyl-sn-glycerol 3-phosphate -> 1-tetradec-7-enoyl-sn-glycerol 3-phosphate + H+ + Tetradecenoate (n-C14:1) in the periplasm. Phospholipase A2 (phosphatidate, n-C14:1) (periplasm) (EC 3.1.1.4), encoded by IL_RS12760 [WP_011235713_1].
- 1-tetradec-7-enoyl-sn-glycerol 3-phosphate + H2O -> Glycerol 3-phosphate + H+ + Tetradecenoate (n-C14:1) in the periplasm. Lysophospholipase L1 (2-acylglycerophosphotidate, n-C14:1) (periplasm) (EC 3.1.1.5), encoded by IL_RS09050 [WP_011235004_1].
- H2O + 1,2-dihexadecanoyl-sn-glycerol 3-phosphate -> 1-hexadecanoyl-sn-glycerol 3-phosphate + H+ + Hexadecanoate (n-C16:0) in the periplasm. Phospholipase A2 (phosphatidate, n-C16:0) (periplasm) (EC 3.1.1.4), encoded by IL_RS12760 [WP_011235713_1].
- 1-hexadecanoyl-sn-glycerol 3-phosphate + H2O -> Glycerol 3-phosphate + H+ + Hexadecanoate (n-C16:0) in the periplasm. Lysophospholipase L1 (2-acylglycerophosphotidate, n-C16:0) (periplasm) (EC 3.1.1.5), encoded by IL_RS09050 [WP_011235004_1].
- H2O + 1,2-dihexadec-9-enoyl-sn-glycerol 3-phosphate -> 1-hexadec-9-enoyl-sn-glycerol 3-phosphate + H+ + Hexadecenoate (n-C16:1) in the periplasm. Phospholipase A2 (phosphatidate, n-C16:1) (periplasm), encoded by IL_RS12760 [WP_011235713_1].
- 1-hexadec-9-enoyl-sn-glycerol 3-phosphate + H2O -> Glycerol 3-phosphate + H+ + Hexadecenoate (n-C16:1) in the periplasm. Lysophospholipase L1 (2-acylglycerophosphotidate, n-C16:1) (periplasm), encoded by IL_RS09050 [WP_011235004_1].
- H2O + 1,2-dioctadecanoyl-sn-glycerol 3-phosphate -> 1-octadecanoyl-sn-glycerol 3-phosphate + H+ + Octadecanoate (n-C18:0) in the periplasm. Phospholipase A2 (phosphatidate, n-C18:0) (periplasm) (EC 3.1.1.4), encoded by IL_RS12760 [WP_011235713_1].
- 1-octadecanoyl-sn-glycerol 3-phosphate + H2O -> Glycerol 3-phosphate + H+ + Octadecanoate (n-C18:0) in the periplasm. Lysophospholipase L1 (2-acylglycerophosphotidate, n-C18:0) (periplasm) (EC 3.1.1.5), encoded by IL_RS09050 [WP_011235004_1].
- H2O + 1,2-dioctadec-11-enoyl-sn-glycerol 3-phosphate -> 1-octadec-11-enoyl-sn-glycerol 3-phosphate + H+ + Octadecenoate (n-C18:1) in the periplasm. Phospholipase A2 (phosphatidate, n-C18:1) (periplasm), encoded by IL_RS12760 [WP_011235713_1].
- 1-octadec-11-enoyl-sn-glycerol 3-phosphate + H2O -> Glycerol 3-phosphate + H+ + Octadecenoate (n-C18:1) in the periplasm. Lysophospholipase L1 (2-acylglycerophosphotidate, n-C18:1) (periplasm), encoded by IL_RS09050 [WP_011235004_1].
- H2O + Phosphatidylethanolamine (didodecanoyl, n-C12:0) -> 1-Acyl-sn-glycero-3-phosphoethanolamine (n-C12:0) + Dodecanoate (n-C12:0) + H+ in the periplasm. Phospholipase A2 (phosphatidylethanolamine, n-C12:0) (periplasm), encoded by IL_RS12760 [WP_011235713_1].
- 1-Acyl-sn-glycero-3-phosphoethanolamine (n-C12:0) + H2O -> Dodecanoate (n-C12:0) + Sn-Glycero-3-phosphoethanolamine + H+ in the periplasm. Lysophospholipase L1 (2-acylglycerophosphoethanolamine, n-C12:0) (periplasm), encoded by IL_RS09050 [WP_011235004_1].
- Sn-Glycero-3-phosphoethanolamine + H2O -> Ethanolamine + Glycerol 3-phosphate + H+ in the periplasm. Glycerophosphodiester phosphodiesterase (Glycerophosphoethanolamine) (EC 3.1.4.46), encoded by glpQ [WP_011235390_1].
- H2O + Phosphatidylethanolamine (ditetradecanoyl, n-C14:0) -> 1-Acyl-sn-glycero-3-phosphoethanolamine (n-C14:0) + H+ + Tetradecanoate (n-C14:0) in the periplasm. Phospholipase A2 (phosphatidylethanolamine, n-C14:0) (periplasm), encoded by IL_RS12760 [WP_011235713_1].
- 1-Acyl-sn-glycero-3-phosphoethanolamine (n-C14:0) + H2O -> Sn-Glycero-3-phosphoethanolamine + H+ + Tetradecanoate (n-C14:0) in the periplasm. Lysophospholipase L1 (2-acylglycerophosphoethanolamine, n-C14:0) (periplasm), encoded by IL_RS09050 [WP_011235004_1].
- H2O + Phosphatidylethanolamine (ditetradec-7-enoyl, n-C14:1) -> 1-Acyl-sn-glycero-3-phosphoethanolamine (n-C14:1) + H+ + Tetradecenoate (n-C14:1) in the periplasm. Phospholipase A2 (phosphatidylethanolamine, n-C14:1) (periplasm), encoded by IL_RS12760 [WP_011235713_1].
- 1-Acyl-sn-glycero-3-phosphoethanolamine (n-C14:1) + H2O -> Sn-Glycero-3-phosphoethanolamine + H+ + Tetradecenoate (n-C14:1) in the periplasm. Lysophospholipase L1 (2-acylglycerophosphoethanolamine, n-C14:1) (periplasm), encoded by IL_RS09050 [WP_011235004_1].
- H2O + Phosphatidylethanolamine (dihexadecanoyl, n-C16:0) -> 1-Acyl-sn-glycero-3-phosphoethanolamine (n-C16:0) + H+ + Hexadecanoate (n-C16:0) in the periplasm. Phospholipase A2 (phosphatidylethanolamine, n-C16:0) (periplasm), encoded by IL_RS12760 [WP_011235713_1].
- 1-Acyl-sn-glycero-3-phosphoethanolamine (n-C16:0) + H2O -> Sn-Glycero-3-phosphoethanolamine + H+ + Hexadecanoate (n-C16:0) in the periplasm. Lysophospholipase L1 (2-acylglycerophosphoethanolamine, n-C16:0) (periplasm), encoded by IL_RS09050 [WP_011235004_1].
- H2O + Phosphatidylethanolamine (dihexadec-9enoyl, n-C16:1) -> 1-Acyl-sn-glycero-3-phosphoethanolamine (n-C16:1) + H+ + Hexadecenoate (n-C16:1) in the periplasm. Phospholipase A2 (phosphatidylethanolamine, n-C16:1) (periplasm), encoded by IL_RS12760 [WP_011235713_1].
- 1-Acyl-sn-glycero-3-phosphoethanolamine (n-C16:1) + H2O -> Sn-Glycero-3-phosphoethanolamine + H+ + Hexadecenoate (n-C16:1) in the periplasm. Lysophospholipase L1 (2-acylglycerophosphoethanolamine, n-C16:1) (periplasm), encoded by IL_RS09050 [WP_011235004_1].
- H2O + Phosphatidylethanolamine (dioctadecanoyl, n-C18:0) -> 1-Acyl-sn-glycero-3-phosphoethanolamine (n-C18:0) + H+ + Octadecanoate (n-C18:0) in the periplasm. Phospholipase A2 (phosphatidylethanolamine, n-C18:0) (periplasm), encoded by IL_RS12760 [WP_011235713_1].
- 1-Acyl-sn-glycero-3-phosphoethanolamine (n-C18:0) + H2O -> Sn-Glycero-3-phosphoethanolamine + H+ + Octadecanoate (n-C18:0) in the periplasm. Lysophospholipase L1 (2-acylglycerophosphoethanolamine, n-C18:0) (periplasm), encoded by IL_RS09050 [WP_011235004_1].
- H2O + Phosphatidylethanolamine (dioctadec-11-enoyl, n-C18:1) -> 1-Acyl-sn-glycero-3-phosphoethanolamine (n-C18:1) + H+ + Octadecenoate (n-C18:1) in the periplasm. Phospholipase A2 (phosphatidylethanolamine, n-C18:1) (periplasm), encoded by IL_RS12760 [WP_011235713_1].
- 1-Acyl-sn-glycero-3-phosphoethanolamine (n-C18:1) + H2O -> Sn-Glycero-3-phosphoethanolamine + H+ + Octadecenoate (n-C18:1) in the periplasm. Lysophospholipase L1 (2-acylglycerophosphoethanolamine, n-C18:1) (periplasm), encoded by IL_RS09050 [WP_011235004_1].